Pathway: Histidine metabolism - Kluyvera ascorbata
KEGG pathway kas00340
Organism: Kluyvera ascorbata (Prokaryotes > Bacteria > Enterobacteria > Kluyvera)
Projected from a reference pathway through KEGG orthologs, so not all of it need apply to this organism.
Class: Metabolism > Amino acid metabolism

Histidine biosynthesis, PRPP => histidine (module M00026, complete in this genome):
1. 5-Phospho-alpha-D-ribose 1-diphosphate <=> 1-(5-Phospho-D-ribosyl)-ATP. 1-(5-Phospho-D-ribosyl)-ATP + Diphosphate <=> ATP + 5-Phospho-alpha-D-ribose 1-diphosphate (R01071, EC 2.4.2.17). Catalysed by ATP phosphoribosyltransferase: hisG (KATP_16140).
2. 1-(5-Phospho-D-ribosyl)-ATP => Phosphoribosyl-AMP. 1-(5-Phospho-D-ribosyl)-ATP + H2O <=> Phosphoribosyl-AMP + Diphosphate (R04035, EC 3.6.1.31). Catalysed by phosphoribosyl-AMP cyclohydrolase / phosphoribosyl-ATP pyrophosphohydrolase: hisI (KATP_16070).
3. Phosphoribosyl-AMP => 5-(5-Phospho-D-ribosylaminoformimino)-1-(5-phosphoribosyl)-imidazole-4-carboxamide. Phosphoribosyl-AMP + H2O <=> 5-(5-Phospho-D-ribosylaminoformimino)-1-(5-phosphoribosyl)-imidazole-4-carboxamide (R04037, EC 3.5.4.19). Catalysed by phosphoribosyl-AMP cyclohydrolase / phosphoribosyl-ATP pyrophosphohydrolase: hisI.
4. 5-(5-Phospho-D-ribosylaminoformimino)-1-(5-phosphoribosyl)-imidazole-4-carboxamide <=> N-(5'-Phospho-D-1'-ribulosylformimino)-5-amino-1-(5''-phospho-D-ribosyl)-4-imidazolecarboxamide (R04640, EC 5.3.1.16). Catalysed by phosphoribosylformimino-5-aminoimidazole carboxamide ribotide isomerase: hisA (KATP_16090).
5. N-(5'-Phospho-D-1'-ribulosylformimino)-5-amino-1-(5''-phospho-D-ribosyl)-4-imidazolecarboxamide => D-erythro-1-(Imidazol-4-yl)glycerol 3-phosphate. N-(5'-Phospho-D-1'-ribulosylformimino)-5-amino-1-(5''-phospho-D-ribosyl)-4-imidazolecarboxamide + L-Glutamine <=> D-erythro-1-(Imidazol-4-yl)glycerol 3-phosphate + 1-(5'-Phosphoribosyl)-5-amino-4-imidazolecarboxamide + L-Glutamate (R04558, EC 4.3.2.10). Catalysed by imidazole glycerol-phosphate synthase subunit HisF: hisF (KATP_16080); imidazole glycerol-phosphate synthase subunit HisH: hisH (KATP_16100).
6. D-erythro-1-(Imidazol-4-yl)glycerol 3-phosphate => 3-(Imidazol-4-yl)-2-oxopropyl phosphate. D-erythro-1-(Imidazol-4-yl)glycerol 3-phosphate <=> 3-(Imidazol-4-yl)-2-oxopropyl phosphate + H2O (R03457, EC 4.2.1.19). Catalysed by imidazoleglycerol-phosphate dehydratase / histidinol-phosphatase: hisB (KATP_16110).
7. 3-(Imidazol-4-yl)-2-oxopropyl phosphate <=> L-Histidinol phosphate. L-Histidinol phosphate + 2-Oxoglutarate <=> 3-(Imidazol-4-yl)-2-oxopropyl phosphate + L-Glutamate (R03243, EC 2.6.1.9). Catalysed by histidinol-phosphate aminotransferase: hisC (KATP_16120).
8. L-Histidinol phosphate => L-Histidinol. L-Histidinol phosphate + H2O <=> L-Histidinol + Orthophosphate (R03013, EC 3.1.3.15). Catalysed by imidazoleglycerol-phosphate dehydratase / histidinol-phosphatase: hisB.
9. L-Histidinol => L-Histidinal. L-Histidinol + NAD+ <=> L-Histidinal + NADH + H+ (R03012, EC 1.1.1.23). Catalysed by histidinol dehydrogenase: hisD (KATP_16130).
10. L-Histidinal => L-Histidine. L-Histidinal + H2O + NAD+ <=> L-Histidine + NADH + H+ (R01163, EC 1.1.1.23). Catalysed by histidinol dehydrogenase: hisD.

Further reactions:
* L-Glutamate + L-Cysteine => gamma-L-Glutamyl-L-cysteine. ATP + L-Glutamate + L-Cysteine <=> ADP + Orthophosphate + gamma-L-Glutamyl-L-cysteine (R00894, EC 6.3.2.2). Catalysed by glutamate---cysteine ligase: gshA (KATP_10140).
* Imidazole-4-acetaldehyde => Imidazole-4-acetate. Imidazole-4-acetaldehyde + NAD+ + H2O <=> Imidazole-4-acetate + NADH + H+ (R04065, EC 1.2.1.3). Catalysed by aldehyde dehydrogenase (NAD+): KATP_13710.

Modules complete in this genome:
* Histidine biosynthesis, PRPP => histidine (M00026)
